CMP-3-deoxy-D-manno-octulosonate biosynthesis in Bacteroides fluxus YIT 12057

Class: Nucleotide-sugar biosynthesis. Proteins placed by automatic annotation (unreviewed entries).

Sub-pathway: CMP-3-deoxy-D-manno-octulosonate from 3-deoxy-D-manno-octulosonate and CTP
Step 1 of 1: 3-deoxy-manno-octulosonate cytidylyltransferase (EC 2.7.7.38). Genes: kdsB (HMPREF9446_00025, F3PMT9)
  3-deoxy-alpha-D-manno-oct-2-ulosonate + CTP = CMP-3-deoxy-beta-D-manno-octulosonate + diphosphate [RHEA:23448]
